Malonyl-CoA biosynthesis in Luteimonas yindakuii

Class: Lipid metabolism. Proteins placed by automatic annotation (unreviewed entries).

Sub-pathway: malonyl-CoA from acetyl-CoA
Step 1 of 1: biotin carboxylase (EC 6.3.4.14). Genes: accC (E4582_11850, A0A4Z1RE10)
  N(6)-biotinyl-L-lysyl-[protein] + hydrogencarbonate + ATP = N(6)-carboxybiotinyl-L-lysyl-[protein] + ADP + phosphate + H(+) [RHEA:13501]
Step 1 of 1: acetyl-CoA carboxytransferase (EC 2.1.3.15). Genes: accA (E4582_02195, A0A4Z1RG90), accD (E4582_05365, A0A4Z1RKT0)
  N(6)-carboxybiotinyl-L-lysyl-[protein] + acetyl-CoA = N(6)-biotinyl-L-lysyl-[protein] + malonyl-CoA [RHEA:54728]
